RNA biosynthesis > RNA polymerase II-dependent transcription > transcription co-activation > MEDIATOR complex > middle module > component MED21
Sequoiadendron giganteum, MapMan bin assignment (PLAZA 5.0)

Identifier: 15.3.4.4.2.5
Parent bin: RNA biosynthesis > RNA polymerase II-dependent transcription > transcription co-activation > MEDIATOR complex > middle module

Genes assigned to this bin (2):
- SEGI_24906
- SEGI_29072
